Organism: Homo sapiens

Components:
PAX3 (Paired box protein Pax-3, UniProt P23760)
MPL (Thrombopoietin receptor, UniProt P40238)
ALX1 (ALX homeobox protein 1, UniProt Q15699)

hu.MAP: huMAP3_03723.1
Evidence: machine learning method evidence used in automatic assertion (ECO:0008004)

Complex: Predicted complex ALX1-MPL-PAX3
Complex Portal accession: CPX-23559